# Ribosome biogenesis in eukaryotes - Oligella urethralis
KEGG pathway our03008
Organism: Oligella urethralis (Prokaryotes > Bacteria > Betaproteobacteria > Oligella)
The steps and any description are KEGG's general ones. This genome's genes are matched to them by orthology.
Class: Genetic Information Processing > Translation

[Genes]
* CEQ07_08900: ribonuclease III [K03685; EC 3.1.26.3]
* CEQ07_07690: oligoribonuclease [K13288; EC 3.1.-.-]
